Riboflavin metabolism in Vibrio halioticoli
Subsystem of 71388.4 (emmamglass/ProbioticsAndWomensHealth), a genome-scale metabolic model of Vibrio halioticoli. It holds 10 reactions and 13 genes.
The model file names no subsystems; reactions are grouped by the subsystem or pathway that their identifiers have in BiGG, VMH, KEGG or MetaCyc, so a group may be only a fragment of its pathway.
Identifiers like erm:EYR00_04730 are KEGG genes, often of other species, which seem to stand in for this genome's matching genes.

- 5-Amino-6--5-phosphoribitylaminouracil + H2O → 4--1-D-Ribitylamino-5-aminouracil + Phosphate in the cytosol. 5-amino-6-(5-phosphoribitylamino)uracil phosphatase (EC 3.1.3.-, 3.1.3.104), encoded by erm:EYR00_04730 or hmn:HM131_02740 or tum:CBW65_01075 or vbr:A6E01_00365 or grc:GI584_04665.
- 3-4-dihydroxy-2-butanone4-phosphate + 4--1-D-Ribitylamino-5-aminouracil → 6-7-Dimethyl-8--1-D-ribityllumazine + 2 H2O + Phosphate + H+ in the cytosol. 5-amino-6-(D-ribitylamino)uracil butanedionetransferase (EC 2.5.1.78), encoded by vbr:A6E01_09880.
- H+ + 2 6-7-Dimethyl-8--1-D-ribityllumazine → Riboflavin + 4--1-D-Ribitylamino-5-aminouracil in the cytosol. 6,7-Dimethyl-8-(1-D-ribityl)lumazine:6,7-dimethyl-8-(1-D-ribityl) (EC 2.5.1.9), encoded by vbr:A6E01_06440 or vbr:A6E01_09890.
- ATP + Riboflavin ⇌ ADP + FMN in the cytosol. ATP:riboflavin 5'-phosphotransferase (EC 2.7.1.26), encoded by sbr:SY1_23010 or vbr:A6E01_02660.
- FMN + H2O → Riboflavin + Phosphate + H+ in the cytosol. Fmn Hydrolase (EC 3.1.3.-, 3.1.3.102, 3.1.3.2), encoded by erm:EYR00_04730 or vbr:A6E01_00365.
- ATP + FMN → PPi + FAD in the cytosol. ATP:FMN adenylyltransferase (EC 2.7.7.2), encoded by sbr:SY1_23010 or vbr:A6E01_02660.
- 3 H2O + GTP → 2,5-Diamino-6-(5'-phosphoribosylamino)-4-pyrimidineone + PPi + Formate + 3 H+ in the cytosol. GTP 7,8-8,9-dihydrolase (diphosphate-forming) (EC 3.5.4.25), encoded by vbr:A6E01_07080 or vbr:A6E01_09885.
- H2O + H+ + 2,5-Diamino-6-(5'-phosphoribosylamino)-4-pyrimidineone → 5-Amino-6--5-phosphoribosylaminouracil + NH3 in the cytosol. 2,5-Diamino-6-hydroxy-4-(5-phosphoribosylamino)-pyrimidine 2-aminohydrolase (EC 3.5.4.26), encoded by vbr:A6E01_09895.
- NADP + 5-Amino-6--5-phosphoribitylaminouracil ⇌ NADPH + H+ + 5-Amino-6--5-phosphoribosylaminouracil in the cytosol. 5-Amino-6-(5-Phosphoribitylamino)Uracil:Nadp+ 1'-Oxidoreductase (EC 1.1.1.193), encoded by vbr:A6E01_09895.
- D-Ribulose5-phosphate → Formate + H+ + 3-4-dihydroxy-2-butanone4-phosphate in the cytosol. 3,4-Dihydroxy-2-butanone 4-phosphate synthase (EC 4.1.99.12), encoded by vbr:A6E01_09885.